Pathway: Porphyrin metabolism - Thermoanaerobacter brockii
KEGG pathway tbo00860
Organism: Thermoanaerobacter brockii (Prokaryotes > Bacteria > Clostridia > Thermoanaerobacter)
Genes are placed on KEGG's reference pathway by orthology. The organism may not use every step.
Class: Metabolism > Metabolism of cofactors and vitamins

Porphyrins are a group of chemical compounds with the backbone ring structure consisting of four linked pyrrole units. Metal complexes of porphyrins, as well as those of corrinoids with the one-carbon shorter ring structure, play important biological roles. They include iron-containing heme, magnesium-containing chlorophyll, nickel-containing coenzyme F430 and cobalt-containing cobamide (such as vitamin B12 coenzyme) as shown in this map.

## Cobalamin biosynthesis, cobyrinate a,c-diamide => cobalamin (module M00122, partly present)
Step 1: Cob(II)yrinate a,c diamide => Adenosyl cobyrinate a,c diamide. 2 ATP + 2 Cob(II)yrinate a,c diamide + [Reduced NADPH---hemoprotein reductase] <=> 2 Triphosphate + 2 Adenosyl cobyrinate a,c diamide + [Oxidized NADPH---hemoprotein reductase] (R12184, EC 2.5.1.17). Catalysed by cob(I)alamin adenosyltransferase: Thebr_1541.
Step 2: Adenosyl cobyrinate a,c diamide => Adenosyl cobyrinate hexaamide. Adenosyl cobyrinate a,c diamide + 4 L-Glutamine + 4 ATP + 4 H2O <=> Adenosyl cobyrinate hexaamide + 4 L-Glutamate + 4 Orthophosphate + 4 ADP (R05225, EC 6.3.5.10). Catalysed by adenosylcobyric acid synthase: Thebr_1948.
Step 3: Adenosyl cobyrinate hexaamide => Adenosyl cobinamide. ATP + Adenosyl cobyrinate hexaamide + (R)-1-Aminopropan-2-ol <=> ADP + Orthophosphate + Adenosyl cobinamide (R07302, EC 6.3.1.10). Catalysed by adenosylcobinamide-phosphate synthase: Thebr_1947.
Step 4: Adenosyl cobinamide => Adenosyl cobinamide phosphate. Adenosyl cobinamide + ATP <=> Adenosyl cobinamide phosphate + ADP (R05221, EC 2.7.1.156). Catalysed by adenosylcobinamide kinase / adenosylcobinamide-phosphate guanylyltransferase: Thebr_1943. Alternatively: Adenosyl cobinamide + GTP <=> Adenosyl cobinamide phosphate + GDP (R06558, EC 2.7.1.156). Catalysed by adenosylcobinamide kinase / adenosylcobinamide-phosphate guanylyltransferase: Thebr_1943.
* Alternative to steps 3-4: Adenosyl cobyrinate hexaamide => Adenosyl cobinamide phosphate. Adenosyl cobyrinate hexaamide + D-1-Aminopropan-2-ol O-phosphate + ATP <=> Adenosyl cobinamide phosphate + ADP + Orthophosphate (R06529, EC 6.3.1.10). Catalysed by adenosylcobinamide-phosphate synthase: Thebr_1947.
Step 5: Adenosyl cobinamide phosphate => Adenosine-GDP-cobinamide. Adenosyl cobinamide phosphate + GTP <=> Adenosine-GDP-cobinamide + Diphosphate (R05222, EC 2.7.7.62). Catalysed by adenosylcobinamide kinase / adenosylcobinamide-phosphate guanylyltransferase: Thebr_1943.
Step 6: New starting compound: Dimethylbenzimidazole => N1-(5-Phospho-alpha-D-ribosyl)-5,6-dimethylbenzimidazole. Reaction R04148. No gene is listed for this step.
Step 7: N1-(5-Phospho-alpha-D-ribosyl)-5,6-dimethylbenzimidazole => alpha-Ribazole. Reaction R04594. No gene is listed for this step.
Step 8: Adenosine-GDP-cobinamide + alpha-Ribazole => Cobamide coenzyme. Cobamide coenzyme + GMP <=> Adenosine-GDP-cobinamide + alpha-Ribazole (R05223, EC 2.7.8.26). Catalysed by adenosylcobinamide-GDP ribazoletransferase: Thebr_1942.

## Further reactions
* Uroporphyrinogen III => Precorrin 2. 2 S-Adenosyl-L-methionine + Uroporphyrinogen III <=> 2 S-Adenosyl-L-homocysteine + Precorrin 2 (R03194, EC 2.1.1.107). Catalysed by uroporphyrinogen III methyltransferase / synthase: Thebr_1938.
* Precorrin 2 => Sirohydrochlorin. Precorrin 2 + NAD+ <=> Sirohydrochlorin + NADH + H+ (R03947, EC 1.3.1.76). Catalysed by precorrin-2 dehydrogenase: Thebr_1936.
* Cobyrinate => Cob(II)yrinate a,c diamide. Cobyrinate + 2 L-Glutamine + 2 ATP + 2 H2O <=> Cob(II)yrinate a,c diamide + 2 L-Glutamate + 2 ADP + 2 Orthophosphate (R05815, EC 6.3.5.11). Catalysed by cobyrinic acid a,c-diamide synthase: Thebr_1949.
* Hydrogenobyrinate => Hydrogenobyrinate a,c diamide. Hydrogenobyrinate + 2 L-Glutamine + 2 ATP + 2 H2O <=> Hydrogenobyrinate a,c diamide + 2 Orthophosphate + 2 L-Glutamate + 2 ADP (R05224, EC 6.3.5.9). Catalysed by cobyrinic acid a,c-diamide synthase: Thebr_1949.
* L-Glutamate => L-Glutamyl-tRNA(Glu). tRNA(Glu) + L-Glutamate + ATP <=> L-Glutamyl-tRNA(Glu) + Diphosphate + AMP (R05578, EC 6.1.1.17). Catalysed by glutamyl-tRNA synthetase: Thebr_1454.
* 5-Aminolevulinate => Porphobilinogen. 2 5-Aminolevulinate <=> Porphobilinogen + 2 H2O (R00036, EC 4.2.1.24). Catalysed by porphobilinogen synthase: Thebr_1937.
* Hydroxymethylbilane => Uroporphyrinogen III. Hydroxymethylbilane <=> Uroporphyrinogen III + H2O (R03165, EC 4.2.1.75). Catalysed by uroporphyrinogen III methyltransferase / synthase: Thebr_1938.
* 12,18-Didecarboxysiroheme <=> Fe-coproporphyrin III (R12001). Catalysed by Fe-coproporphyrin III synthase: Thebr_0426.
* Cob(I)yrinate a,c diamide => Adenosyl cobyrinate a,c diamide. Cob(I)yrinate a,c diamide + ATP <=> Adenosyl cobyrinate a,c diamide + Triphosphate (R05220, EC 2.5.1.17). Catalysed by cob(I)alamin adenosyltransferase: Thebr_1541.
* Fe2+ => Fe3+. Oxygen + 4 Fe2+ + 4 H+ <=> 4 Fe3+ + 2 H2O (R00078, EC 1.16.3.1). Catalysed by bacterioferritin: Thebr_0440.
* Cob(I)alamin => Cobamide coenzyme. ATP + Cob(I)alamin <=> Triphosphate + Cobamide coenzyme (R01492, EC 2.5.1.17). Catalysed by cob(I)alamin adenosyltransferase: Thebr_1541.
* L-Threonine O-3-phosphate => D-1-Aminopropan-2-ol O-phosphate. L-Threonine O-3-phosphate <=> D-1-Aminopropan-2-ol O-phosphate + CO2 (R06530, EC 4.1.1.81). Catalysed by threonine-phosphate decarboxylase: Thebr_1944.
* Cobinamide => Adenosyl cobinamide. ATP + Cobinamide <=> Triphosphate + Adenosyl cobinamide (R07268, EC 2.5.1.17). Catalysed by cob(I)alamin adenosyltransferase: Thebr_1541.
